MapMan bin: Photosynthesis > photophosphorylation > photosystem I > PS-I complex > component PsaD
Species: Schrenkiella parvula
Database: MapMan bin assignment (PLAZA 5.0)
Identifier: 1.1.4.2.4
Parent bin: Photosynthesis > photophosphorylation > photosystem I > PS-I complex

Genes assigned to this bin (2):
- Sp1g02150
- Sp6g02800
